Propanoate metabolism - Streptomyces xanthophaeus
KEGG pathway sxt00640
Organism: Streptomyces xanthophaeus (Prokaryotes > Bacteria > Actinomycetota > Streptomyces)
Projected from a reference pathway through KEGG orthologs, so not all of it need apply to this organism.
Class: Metabolism > Carbohydrate metabolism

## Propanoyl-CoA metabolism, propanoyl-CoA => succinyl-CoA (module M00741, complete in this genome)
Step 1: Propanoyl-CoA => (S)-Methylmalonyl-CoA. ATP + Propanoyl-CoA + HCO3- <=> ADP + Orthophosphate + (S)-Methylmalonyl-CoA (R01859, EC 6.4.1.3). Catalysed by acetyl-CoA/propionyl-CoA/long-chain acyl-CoA carboxylase, biotin carboxylase, biotin carboxyl carrier protein: accC (KPP03845_104692); propionyl-CoA/long-chain acyl-CoA carboxylase carboxyl transferase subunit: accD5 (KPP03845_104698); acyl-CoA carboxylase epsilon subunit: KPP03845_104697.
Step 2: (S)-Methylmalonyl-CoA <=> (R)-Methylmalonyl-CoA. (R)-Methylmalonyl-CoA <=> (S)-Methylmalonyl-CoA (R02765, EC 5.1.99.1). Catalysed by methylmalonyl-CoA/ethylmalonyl-CoA epimerase: KPP03845_105131.
Step 3: (R)-Methylmalonyl-CoA <=> Succinyl-CoA (R00833, EC 5.4.99.2). Catalysed by methylmalonyl-CoA mutase: mutB_1 (KPP03845_105612), mutA (KPP03845_105613); methylmalonyl-CoA mutase, N-terminal domain: scpA_3 (KPP03845_104645).

## Further reactions
  Propenoyl-CoA <=> 3-Hydroxypropionyl-CoA. 3-Hydroxypropionyl-CoA <=> Propenoyl-CoA + H2O (R03045, EC 4.2.1.17). Catalysed by enoyl-CoA hydratase: echA8 (KPP03845_106584), KPP03845_105186; 3-hydroxyacyl-CoA dehydrogenase / enoyl-CoA hydratase / 3-hydroxybutyryl-CoA epimerase: fadJ_2 (KPP03845_106106).
  3-Oxopropanoate => Acetyl-CoA. 3-Oxopropanoate + CoA + NAD+ <=> Acetyl-CoA + CO2 + NADH + H+ (R00705, EC 1.2.1.18, 1.2.1.27). Catalysed by malonate-semialdehyde dehydrogenase (acetylating) / methylmalonate-semialdehyde dehydrogenase: bauC_2 (KPP03845_106588), bauC_1 (KPP03845_102897).
  3-Oxopropanoate => Acetyl-CoA. 3-Oxopropanoate + CoA + NADP+ <=> Acetyl-CoA + CO2 + NADPH + H+ (R00706, EC 1.2.1.18). Catalysed by malonate-semialdehyde dehydrogenase (acetylating) / methylmalonate-semialdehyde dehydrogenase: bauC_2, bauC_1.
  Propanoyl-CoA <=> Propionyladenylate. Propionyladenylate + CoA <=> AMP + Propanoyl-CoA (R00926, EC 6.2.1.1). Catalysed by acetyl-CoA synthetase: acsA_2 (KPP03845_103588), acsA_3 (KPP03845_105880).
  Propionyladenylate <=> Propanoate. ATP + Propanoate <=> Diphosphate + Propionyladenylate (R01354, EC 6.2.1.1). Catalysed by acetyl-CoA synthetase: acsA_2, acsA_3.
  Propanoate <=> Propanoyl-CoA. ATP + Propanoate + CoA <=> ADP + Orthophosphate + Propanoyl-CoA (R00920, EC 6.2.1.13). Catalysed by acetate---CoA ligase (ADP-forming): pka (KPP03845_103413), pat_1 (KPP03845_100349).
  Propanoyl phosphate <=> Propanoyl-CoA. Propanoyl-CoA + Orthophosphate <=> Propanoyl phosphate + CoA (R00921, EC 2.3.1.8). Catalysed by phosphate acetyltransferase: pta (KPP03845_105154).
  2-Oxobutanoate <=> Propanoyl-CoA. 2-Oxobutanoate + CoA <=> Propanoyl-CoA + Formate (R06987, EC 2.3.1.54). Catalysed by formate C-acetyltransferase: pflB (KPP03845_103293).
  Thiamin diphosphate + 2-Oxobutanoate => 2-(alpha-Hydroxypropyl)thiamine diphosphate. 2-Oxobutanoate + Thiamin diphosphate <=> 2-(alpha-Hydroxypropyl)thiamine diphosphate + CO2 (R10996, EC 1.2.4.4). Catalysed by 2-oxoisovalerate dehydrogenase E1 component subunit alpha: bkdA_1 (KPP03845_103798), bkdA_2 (KPP03845_103814); 2-oxoisovalerate dehydrogenase E1 component subunit beta: bkdB_1 (KPP03845_103797), bkdB_3 (KPP03845_103813).
  2-(alpha-Hydroxypropyl)thiamine diphosphate + Enzyme N6-(lipoyl)lysine <=> Enzyme N6-(S-propyldihydrolipoyl)lysine + Thiamin diphosphate (R10997, EC 1.2.4.4). Catalysed by 2-oxoisovalerate dehydrogenase E1 component subunit alpha: bkdA_1, bkdA_2; 2-oxoisovalerate dehydrogenase E1 component subunit beta: bkdB_1, bkdB_3.
  Enzyme N6-(S-propyldihydrolipoyl)lysine => Enzyme N6-(dihydrolipoyl)lysine + Propanoyl-CoA. Propanoyl-CoA + Enzyme N6-(dihydrolipoyl)lysine <=> CoA + Enzyme N6-(S-propyldihydrolipoyl)lysine (R10998, EC 2.3.1.168). Catalysed by 2-oxoisovalerate dehydrogenase E2 component (dihydrolipoyl transacylase): pdhC (KPP03845_103796), bkdB_2 (KPP03845_103812).
  Enzyme N6-(dihydrolipoyl)lysine => Enzyme N6-(lipoyl)lysine. Enzyme N6-(dihydrolipoyl)lysine + NAD+ <=> Enzyme N6-(lipoyl)lysine + NADH + H+ (R07618, EC 1.8.1.4). Catalysed by dihydrolipoyl dehydrogenase: pdhD (KPP03845_102426).
  Propanoate <=> Propanoyl phosphate. ATP + Propanoate <=> ADP + Propanoyl phosphate (R01353, EC 2.7.2.1). Catalysed by acetate kinase: ackA (KPP03845_105153).
  beta-Alanine <=> 3-Oxopropanoate. beta-Alanine + 2-Oxoglutarate <=> 3-Oxopropanoate + L-Glutamate (R00908, EC 2.6.1.19). Catalysed by 4-aminobutyrate aminotransferase: argD_3 (KPP03845_105944); 4-aminobutyrate aminotransferase / (S)-3-amino-2-methylpropionate transaminase / 5-aminovalerate transaminase: gabT_2 (KPP03845_105394).
  Acetyl-CoA => Malonyl-CoA. ATP + Acetyl-CoA + HCO3- <=> ADP + Orthophosphate + Malonyl-CoA (R00742, EC 6.4.1.2). Catalysed by acetyl-CoA/propionyl-CoA/long-chain acyl-CoA carboxylase, biotin carboxylase, biotin carboxyl carrier protein: accC.
  (S)-Methylmalonate semialdehyde => Propanoyl-CoA. (S)-Methylmalonate semialdehyde + CoA + NAD+ <=> Propanoyl-CoA + CO2 + NADH + H+ (R00935, EC 1.2.1.27). Catalysed by malonate-semialdehyde dehydrogenase (acetylating) / methylmalonate-semialdehyde dehydrogenase: bauC_2, bauC_1.
  Succinate <=> Succinyl-CoA. ATP + Succinate + CoA <=> ADP + Orthophosphate + Succinyl-CoA (R00405, EC 6.2.1.5). Catalysed by succinyl-CoA synthetase alpha subunit: sucD (KPP03845_104603); succinyl-CoA synthetase beta subunit: sucC (KPP03845_104602).
  Hydroxyacetone => Propane-1,2-diol. Propane-1,2-diol + NAD+ <=> Hydroxyacetone + NADH + H+ (R10717, EC 1.1.1.6). Catalysed by glycerol dehydrogenase: gldA (KPP03845_101127).
  (S)-Lactaldehyde <=> Methylglyoxal. (S)-Lactaldehyde + NAD+ <=> Methylglyoxal + NADH + H+ (R10715, EC 1.1.1.6). Catalysed by glycerol dehydrogenase: gldA.

## Modules complete in this genome
  Propanoyl-CoA metabolism, propanoyl-CoA => succinyl-CoA (M00741)
